Organism: Homo sapiens

Components:
TTC3 (E3 ubiquitin-protein ligase TTC3, UniProt P53804)
RNF214 (RING finger protein 214, UniProt Q8ND24)
PIK3R4 (Phosphoinositide 3-kinase regulatory subunit 4, UniProt Q99570)
HPS5 (BLOC-2 complex member HPS5, UniProt Q9UPZ3)

hu.MAP: huMAP3_08728.1
Evidence: machine learning method evidence used in automatic assertion (ECO:0008004)

Complex: Predicted complex HPS5-PIK3R4-RNF214-TTC3
Complex Portal accession: CPX-24578